EMBL GEMs Oceanibaculum pacificum MCCC 1A02656: PHAs Metabolism
Organism: Oceanibaculum pacificum MCCC 1A02656
16 reactions and 2 genes.
The model file names no subsystems; reactions are grouped by the subsystem or pathway that their identifiers have in BiGG, VMH, KEGG or MetaCyc, so a group may be only a fragment of its pathway.

1. 3 Hydroxyacyl ACPCoA Transacylase
   (R)-3-Hydroxyhexanoyl-[acyl-carrier protein] + CoA ⇌ Acyl carrier protein + (R)-Hydroxyhexanoyl-CoA  (cytosol)

2. PHAPC60
   (R)-Hydroxyhexanoyl-CoA + Medium-chain length Polyhydroxyalkanoate growing. → CoA + C6:0-Medium-chain length Polyhydroxyalkanoate  (cytosol)
   Genes: WP_067557837.1

3. DPHAPC60
   CoA + C6:0-Medium-chain length Polyhydroxyalkanoate → (R)-Hydroxyhexanoyl-CoA + Medium-chain length Polyhydroxyalkanoate growing.  (cytosol)

4. 3R  3 Hydroxyacyl CoANADP oxidoreductase, EC 1.1.1.36
   3-Oxohexanoyl-CoA + H+ + NADPH ⇌ NADP+ + (R)-Hydroxyhexanoyl-CoA  (cytosol)
   Genes: WP_067555690.1

5. PHAPC100
   (R)-Hydroxydecanoyl-CoA + Medium-chain length Polyhydroxyalkanoate growing. → CoA + C10:0-Medium-chain length Polyhydroxyalkanoate.  (cytosol)
   Genes: WP_067557837.1

6. DPHAPC100
   CoA + C10:0-Medium-chain length Polyhydroxyalkanoate. → (R)-Hydroxydecanoyl-CoA + Medium-chain length Polyhydroxyalkanoate growing.  (cytosol)

7. PHAPC120
   (R)-3-Hydroxydodecanoyl-CoA + Medium-chain length Polyhydroxyalkanoate growing. → CoA + C12:0-Medium-chain length Polyhydroxyalkanoate.  (cytosol)
   Genes: WP_067557837.1

8. DPHAPC120
   CoA + C12:0-Medium-chain length Polyhydroxyalkanoate. → (R)-3-Hydroxydodecanoyl-CoA + Medium-chain length Polyhydroxyalkanoate growing.  (cytosol)

9. PHAPC121
   (R)-Hydroxydodecanoyl-5-en-CoA + Medium-chain length Polyhydroxyalkanoate growing. → CoA + C12:1-Medium-chain length Polyhydroxyalkanoate.  (cytosol)
   Genes: WP_067557837.1

10. DPHAPC121
   CoA + C12:1-Medium-chain length Polyhydroxyalkanoate. → (R)-Hydroxydodecanoyl-5-en-CoA + Medium-chain length Polyhydroxyalkanoate growing.  (cytosol)

11. PHAPC140
   (R)-3-hydroxytetradecanoyl-coa + Medium-chain length Polyhydroxyalkanoate growing. → CoA + C14:0-Medium-chain length Polyhydroxyalkanoate.  (cytosol)
   Genes: WP_067557837.1

12. DPHAPC140
   CoA + C14:0-Medium-chain length Polyhydroxyalkanoate. → (R)-3-hydroxytetradecanoyl-coa + Medium-chain length Polyhydroxyalkanoate growing.  (cytosol)

13. PHAPC141
   (R)-3-hydroxy-cis-myristol-7-eoyl-CoA + Medium-chain length Polyhydroxyalkanoate growing. → CoA + C14:1-Medium-chain length Polyhydroxyalkanoate.  (cytosol)
   Genes: WP_067557837.1

14. DPHAPC141
   CoA + C14:1-Medium-chain length Polyhydroxyalkanoate. → (R)-3-hydroxy-cis-myristol-7-eoyl-CoA + Medium-chain length Polyhydroxyalkanoate growing.  (cytosol)

15. PHAPC80
   (R)-Hydroxyoctanoyl-CoA + Medium-chain length Polyhydroxyalkanoate growing. → CoA + C8:0-Medium-chain length Polyhydroxyalkanoate.  (cytosol)
   Genes: WP_067557837.1

16. DPHAPC80
   CoA + C8:0-Medium-chain length Polyhydroxyalkanoate. → (R)-Hydroxyoctanoyl-CoA + Medium-chain length Polyhydroxyalkanoate growing.  (cytosol)